Organism: Desulfarculus baarsii DSM 2075. Proteins placed by automatic annotation (unreviewed entries).

Other members. Genes: Deba_1277 (E1QG35)

Pathway: acetoin degradation (ketone degradation) in Desulfarculus baarsii DSM 2075.
